A KEGG organism pathway
Organism: Drosophila yakuba (Eukaryotes > Animals > Insects > Diptera)
The steps and any description are KEGG's general ones. This genome's genes are matched to them by orthology.

Reaction sequence 1:
Step 1: C22970 => C22971. C22970 + H2O <=> C22971 + Hexadecanoic acid (R13398, EC 3.-.-.-). Catalysed by GPI inositol-deacylase: Dyak_GE16796.
Step 2: C22971 => C22963. C22971 + H2O <=> C22963 + Ethanolamine phosphate (R13399, EC 3.1.-.-). Catalysed by ethanolamine phosphate phosphodiesterase: Dyak_GE18742.
Step 3: C22963 => C22964. C22963 + H2O <=> C22964 + Unsaturated fatty acid (R13394, EC 3.1.1.-). Catalysed by post-GPI attachment to proteins factor 3: Dyak_GE19068.
Step 4: C22964 => C22965. C22964 + Stearoyl-CoA <=> C22965 + CoA (R13396, EC 2.3.1.-). Catalysed by post-GPI attachment to proteins factor 2: Dyak_GE15469, Dyak_GE15909, Dyak_GE15920.

Reaction sequence 2:
Step 1: 1-Phosphatidyl-D-myo-inositol => (GlcNAc)1 (Ino-P)1. UDP-N-acetyl-D-glucosamine + 1-Phosphatidyl-D-myo-inositol <=> UDP + G00143 (R05916, EC 2.4.1.198). Catalysed by phosphatidylinositol N-acetylglucosaminyltransferase subunit A: Dyak_GE13967; phosphatidylinositol N-acetylglucosaminyltransferase subunit H: Dyak_GE11165, Dyak_GE24958; phosphatidylinositol N-acetylglucosaminyltransferase subunit C: Dyak_GE20693; phosphatidylinositol N-acetylglucosaminyltransferase subunit Q: Dyak_GE17265; phosphatidylinositol N-acetylglucosaminyltransferase subunit P: Dyak_GE10644; dolichol phosphate-mannose biosynthesis regulatory protein: Dyak_GE21356.
Step 2: (GlcNAc)1 (Ino-P)1 => (GlcN)1 (Ino-P)1. G00143 + H2O <=> G00144 + Acetate (R05917, EC 3.5.1.89). Catalysed by N-acetylglucosaminylphosphatidylinositol deacetylase: Dyak_GE25096.
Step 3: (GlcN)1 (Ino-P)1 => (GlcN)1 (Ino(acyl)-P)1. G00144 + Palmitoyl-CoA <=> G00145 + CoA (R05918, EC 2.3.-.-). Catalysed by glucosaminylphosphatidylinositol acyltransferase: Dyak_GE18153, Dyak_GE20920.
Step 4: (GlcN)1 (Ino(acyl)-P)1 => (GlcN)1 (Ino(acyl)-P)1 (Man)1. Dolichyl phosphate D-mannose + G00145 <=> Dolichyl phosphate + G00146 (R05919, EC 2.4.1.-). Catalysed by GPI mannosyltransferase 1 subunit M: Dyak_GE13688; GPI mannosyltransferase 1 subunit X: Dyak_GE23519.
Step 5: (GlcN)1 (Ino(acyl)-P)1 (Man)1 <=> (GlcN)1 (Ino(acyl)-P)1 (Man)2. G00146 + Dolichyl phosphate D-mannose <=> G13128 + Dolichyl phosphate (R12350, EC 2.4.1.-). Catalysed by GPI mannosyltransferase 2: Dyak_GE11632.
Step 6: (GlcN)1 (Ino(acyl)-P)1 (Man)2 <=> (GlcN)1 (Ino(acyl)-P)1 (Man)2 (EtN)1 (P)1. G13128 + Phosphatidylethanolamine <=> G00148 + 1,2-Diacyl-sn-glycerol (R12351, EC 2.7.-.-). Catalysed by GPI ethanolamine phosphate transferase 1: Dyak_GE21819.
Step 7: (GlcN)1 (Ino(acyl)-P)1 (Man)2 (EtN)1 (P)1 => (GlcN)1 (Ino(acyl)-P)1 (Man)3 (EtN)1 (P)1. Dolichyl phosphate D-mannose + G00148 <=> Dolichyl phosphate + G00149 (R05922, EC 2.4.1.-). Catalysed by GPI mannosyltransferase 3: Dyak_GE21379.
Step 8: (GlcN)1 (Ino(acyl)-P)1 (Man)3 (EtN)1 (P)1 => (GlcN)1 (Ino(acyl)-P)1 (Man)3 (EtN)2 (P)2. Phosphatidylethanolamine + G00149 <=> 1,2-Diacyl-sn-glycerol + G13044 (R08107, EC 2.7.-.-). Catalysed by GPI ethanolamine phosphate transferase 2/3 subunit F: Dyak_GE19615; GPI ethanolamine phosphate transferase 3 subunit O: Dyak_GE11970.
Step 9: (GlcN)1 (Ino(acyl)-P)1 (Man)3 (EtN)2 (P)2 => (GlcN)1 (Ino(acyl)-P)1 (Man)3 (EtN)3 (P)3. Phosphatidylethanolamine + G13044 <=> 1,2-Diacyl-sn-glycerol + G13152 (R12702, EC 2.7.-.-). Catalysed by GPI ethanolamine phosphate transferase 2/3 subunit F: Dyak_GE19615; ethanolamine phosphate transferase 2 subunit G: Dyak_GE19130.

Further reactions:
* Dolichyl phosphate D-mannose + (GlcN)1 (Ino(acyl)-P)1 (Man)3 (EtN)1 (P)1 => (GlcN)1 (Ino(acyl)-P)1 (Man)4 (EtN)1 (P)1. Dolichyl phosphate D-mannose + G00149 <=> Dolichyl phosphate + G00140 (R07129, EC 2.4.1.-). Catalysed by GPI mannosyltransferase 4: Dyak_GE14401.
* (GlcN)1 (Ino(acyl)-P)1 (Man)4 (EtN)1 (P)1 + Phosphatidylethanolamine => (GlcN)1 (Ino(acyl)-P)1 (Man)4 (EtN)2 (P)2. Phosphatidylethanolamine + G00140 <=> 1,2-Diacyl-sn-glycerol + G00141 (R05923, EC 2.7.-.-). Catalysed by GPI ethanolamine phosphate transferase 2/3 subunit F: Dyak_GE19615; GPI ethanolamine phosphate transferase 3 subunit O: Dyak_GE11970.
* (GlcN)1 (Ino(acyl)-P)1 (Man)4 (EtN)2 (P)2 + Phosphatidylethanolamine => (GlcN)1 (Ino(acyl)-P)1 (Man)4 (EtN)3 (P)3. Phosphatidylethanolamine + G00141 <=> 1,2-Diacyl-sn-glycerol + G00151 (R05924, EC 2.7.-.-). Catalysed by GPI ethanolamine phosphate transferase 2/3 subunit F: Dyak_GE19615; ethanolamine phosphate transferase 2 subunit G: Dyak_GE19130.
* C22972 => Hexadecanoic acid + C22966. C22972 + H2O <=> C22966 + Hexadecanoic acid (R12687, EC 3.-.-.-). Catalysed by GPI inositol-deacylase: Dyak_GE16796.
* C22966 => C22967. C22966 + H2O <=> C22967 + Unsaturated fatty acid (R13395, EC 3.1.1.-). Catalysed by post-GPI attachment to proteins factor 3: Dyak_GE19068.

Other genes on the map:
* Dyak_GE10757: uncharacterized protein, isoform A [K05291]
* Dyak_GE15687: uncharacterized protein [K05289]
* Dyak_GE16991: uncharacterized protein [K05290]
* Dyak_GE17459: uncharacterized protein [K05292]
* Dyak_GE18782: uncharacterized protein [K05293]

This pathway is Glycosylphosphatidylinositol (GPI)-anchor biosynthesis - Drosophila yakuba.
KEGG pathway dya00563
Class: Metabolism > Glycan biosynthesis and metabolism

Modules complete in this genome:
* GPI-anchor remodeling (M00983)
